# RNA processing > RNA 3'-end processing > mRNA polyadenylation > Cleavage Stimulatory Factor (CstF) complex > component CstF64/Rna15

Organism: Brassica napus
Source: MapMan bin assignment (PLAZA 5.0)

Genes assigned to this bin (4):
C06p35370 A02p17410 A07p30590 C02p29110

Identifier: 16.3.1.3.2
Parent bin: RNA processing > RNA 3'-end processing > mRNA polyadenylation > Cleavage Stimulatory Factor (CstF) complex
